Hypericibacter-adhaerens (paromita98/RECONSTRUCTION-OF-GENOME-SCALE-METABOLIC-MODEL): PWY-8279
Organism: Hypericibacter adhaerens
87 reactions and 17 genes.

reaction | equation | compartment | EC | gene rule | PMID
rxn00873_c0: Butanoate:CoA ligase (AMP-forming) | ATP + CoA + Butyrate => PPi + H+ + AMP + Butyryl-CoA | cytosol | 6.2.1.3 | NZ_CP042582_1_3287269_3285674 | -
rxn00947_c0: Palmitate:CoA ligase (AMP-forming) | ATP + CoA + Palmitate => PPi + H+ + AMP + Palmitoyl-CoA | cytosol | 6.2.1.3 | NZ_CP042582_1_3287269_3285674 | -
rxn05247_c0: FACOAL140(ISO) | ATP + CoA + fa1 => PPi + AMP + fa1coa | cytosol | 6.2.1.3 | NZ_CP042582_1_3287269_3285674 | -
rxn05248_c0: FACOAL150(anteiso) | ATP + CoA + fa4 => PPi + AMP + fa4coa | cytosol | 6.2.1.3 | NZ_CP042582_1_3287269_3285674 | -
rxn05249_c0: FACOAL150(ISO) | ATP + CoA + fa3 => PPi + AMP + fa3coa | cytosol | 6.2.1.3 | NZ_CP042582_1_3287269_3285674 | -
rxn05250_c0: FACOAL160(ISO) | ATP + CoA + fa6 => PPi + AMP + fa6coa | cytosol | 6.2.1.3 | NZ_CP042582_1_3287269_3285674 | -
rxn05251_c0: FACOAL170(anteiso) | ATP + CoA + fa12 => PPi + AMP + fa12coa | cytosol | 6.2.1.3 | NZ_CP042582_1_3287269_3285674 | -
rxn05252_c0: FACOAL170(ISO) | ATP + CoA + fa11 => PPi + AMP + fa11coa | cytosol | 6.2.1.3 | NZ_CP042582_1_3287269_3285674 | -
rxn05329_c0: (3R)-3-Hydroxybutanoyl-[acyl-carrier-protein] hydro-lyase | (R)-3-Hydroxybutanoyl-[acyl-carrier protein] => H2O + But-2-enoyl-[acyl-carrier protein] | cytosol | 4.2.1.59, 4.2.1.58, 4.2.1.60, 4.2.1.61 | - | -
rxn07981_c0: 3-hydroxyacyl-[acyl-carrier-protein] dehydratase (n-C4:0) | (R)-3-Hydroxyacyl-[acyl-carrier protein] <=> H2O + But-2-enoyl-[acyl-carrier protein] | cytosol | 4.2.1.59, 4.2.1.58, 4.2.1.60, 4.2.1.61 | - | -
rxn05330_c0: (3R)-3-Hydroxybutanoyl-[acyl-carrier-protein] hydro-lyase | D-3-Hydroxyhexanoyl-[acp] <=> H2O + (2E)-Hexenoyl-[acp] | cytosol | 2.3.1.86 | NZ_CP042582_1_1697096_1695576 or NZ_CP042582_1_1995473_1993839 or NZ_CP042582_1_2421667_2423262 or NZ_CP042582_1_289610_288066 or NZ_CP042582_1_3287269_3285674 or NZ_CP042582_1_4995552_4996958 or NZ_CP042582_1_5306979_5308640 or NZ_CP042582_1_5761636_5760167 | -
rxn05357_c0: Hexanoyl-[acyl-carrier protein]:oxoacyl- and enoyl-reducing and thioester-hydrolysing) | H+ + NADPH + (2E)-Hexenoyl-[acp] => NADP + Hexanoyl-ACP | cytosol | 2.3.1.86, 2.3.1.85 | NZ_CP042582_1_1697096_1695576 or NZ_CP042582_1_1995473_1993839 or NZ_CP042582_1_2421667_2423262 or NZ_CP042582_1_289610_288066 or NZ_CP042582_1_3287269_3285674 or NZ_CP042582_1_4193535_4194311 or NZ_CP042582_1_4995552_4996958 or NZ_CP042582_1_5306979_5308640 or NZ_CP042582_1_5761636_5760167 | -
rxn05350_c0: hexanoyl-[acyl-carrier protein]:malonyl-[acyl-carrier-protein] C-acyltransferase (decarboxylating) | H+ + Hexanoyl-ACP + Malonyl-acyl-carrierprotein- => CO2 + 3-oxooctanoyl-acp + ACP | cytosol | 2.3.1.179, 2.3.1.41 | NZ_CP042582_1_1431683_1432903 or NZ_CP042582_1_1697096_1695576 or NZ_CP042582_1_1912741_1911539 or NZ_CP042582_1_1995473_1993839 or NZ_CP042582_1_2421667_2423262 or NZ_CP042582_1_289610_288066 or NZ_CP042582_1_3019365_3018400 or NZ_CP042582_1_3287269_3285674 or NZ_CP042582_1_3325721_3324504 or NZ_CP042582_1_3498466_3497210 or NZ_CP042582_1_4995552_4996958 or NZ_CP042582_1_5306979_5308640 or NZ_CP042582_1_5761636_5760167 | -
rxn05341_c0: (3R)-3-Hydroxyoctanoyl-[acyl-carrier-protein]:NADP+ oxidoreductase | NADP + (R)-3-Hydroxyoctanoyl-[acyl-carrier protein] <=> H+ + NADPH + 3-oxooctanoyl-acp | cytosol | 2.3.1.86 | NZ_CP042582_1_1697096_1695576 or NZ_CP042582_1_1995473_1993839 or NZ_CP042582_1_2421667_2423262 or NZ_CP042582_1_289610_288066 or NZ_CP042582_1_3287269_3285674 or NZ_CP042582_1_3499693_3498959 or NZ_CP042582_1_4995552_4996958 or NZ_CP042582_1_5306979_5308640 or NZ_CP042582_1_5761636_5760167 | -
rxn05332_c0: (3R)-3-Hydroxypalmitoyl-[acyl-carrier-protein] hydro-lyase | R-3-hydroxypalmitoyl-acyl-carrierprotein- <=> H2O + (2E)-Hexadecenoyl-[acp] | cytosol | 2.3.1.86 | NZ_CP042582_1_1697096_1695576 or NZ_CP042582_1_1995473_1993839 or NZ_CP042582_1_2421667_2423262 or NZ_CP042582_1_289610_288066 or NZ_CP042582_1_3287269_3285674 or NZ_CP042582_1_4995552_4996958 or NZ_CP042582_1_5306979_5308640 or NZ_CP042582_1_5761636_5760167 | -
rxn08393_c0: trans hexadecenoyl-[acp] reductase (NADPH, B-specific) | H+ + NADPH + (2E)-Hexadecenoyl-[acp] <=> NADP + Palmitoyl-ACP | cytosol | 1.3.1.39, 1.3.1.10 | NZ_CP042582_1_4193535_4194311 | -
rxn08001_c0: 3-oxoacyl-[acyl-carrier-protein] synthase (n-C18:0) | H+ + Malonyl-acyl-carrierprotein- + Palmitoyl-ACP => CO2 + ACP + 3-Oxooctadecanoyl-[acyl-carrier protein] | cytosol | 2.3.1.179, 2.3.1.41 | NZ_CP042582_1_1431683_1432903 or NZ_CP042582_1_1912741_1911539 or NZ_CP042582_1_3325721_3324504 or NZ_CP042582_1_3498466_3497210 | -
rxn07992_c0: 3-oxoacyl-[acyl-carrier-protein] reductase (n-C18:0) | H+ + NADPH + 3-Oxooctadecanoyl-[acyl-carrier protein] <=> NADP + R-3-Hydroxyoctadecanoyl-acyl-carrierprotein- | cytosol | 1.1.1.100 | NZ_CP042582_1_3499693_3498959 | -
rxn07979_c0: 3-hydroxyacyl-[acyl-carrier-protein] dehydratase (n-C18:0) | R-3-Hydroxyoctadecanoyl-acyl-carrierprotein- => H2O + trans-octadec-2-enoyl-[acyl-carrier protein] | cytosol | 4.2.1.59, 4.2.1.58, 4.2.1.60, 4.2.1.61 | - | -
rxn05334_c0: (3R)-3-Hydroxybutanoyl-[acyl-carrier-protein] hydro-lyase | (R)-3-Hydroxyoctanoyl-[acyl-carrier protein] => H2O + (2E)-Octenoyl-[acp] | cytosol | 2.3.1.86 | NZ_CP042582_1_1697096_1695576 or NZ_CP042582_1_1995473_1993839 or NZ_CP042582_1_2421667_2423262 or NZ_CP042582_1_289610_288066 or NZ_CP042582_1_3287269_3285674 or NZ_CP042582_1_4995552_4996958 or NZ_CP042582_1_5306979_5308640 or NZ_CP042582_1_5761636_5760167 | -
rxn05352_c0: Octanoyl-[acyl-carrier protein]:malonyl-CoA C-acyltransferase(decarboxylating, oxoacyl- and enoyl-reducing and thioester-hydrolysing) | H+ + NADPH + (2E)-Octenoyl-[acp] => NADP + Octanoyl-ACP | cytosol | 2.3.1.86, 2.3.1.85 | NZ_CP042582_1_1697096_1695576 or NZ_CP042582_1_1995473_1993839 or NZ_CP042582_1_2421667_2423262 or NZ_CP042582_1_289610_288066 or NZ_CP042582_1_3287269_3285674 or NZ_CP042582_1_4193535_4194311 or NZ_CP042582_1_4995552_4996958 or NZ_CP042582_1_5306979_5308640 or NZ_CP042582_1_5761636_5760167 | -
rxn05343_c0: Octanoyl-[acyl-carrier protein]:malonyl-[acyl-carrier-protein] C-acyltransferase (decarboxylating) | H+ + Octanoyl-ACP + Malonyl-acyl-carrierprotein- => CO2 + 3-oxodecanoyl-acp + ACP | cytosol | 2.3.1.179, 2.3.1.41 | NZ_CP042582_1_1431683_1432903 or NZ_CP042582_1_1697096_1695576 or NZ_CP042582_1_1912741_1911539 or NZ_CP042582_1_1995473_1993839 or NZ_CP042582_1_2421667_2423262 or NZ_CP042582_1_289610_288066 or NZ_CP042582_1_3019365_3018400 or NZ_CP042582_1_3287269_3285674 or NZ_CP042582_1_3325721_3324504 or NZ_CP042582_1_3498466_3497210 or NZ_CP042582_1_4995552_4996958 or NZ_CP042582_1_5306979_5308640 or NZ_CP042582_1_5761636_5760167 | -
rxn05338_c0: (3R)-3-Hydroxydecanoyl-[acyl-carrier-protein]:NADP+ oxidoreductase | H+ + NADPH + 3-oxodecanoyl-acp => NADP + (R)-3-Hydroxydecanoyl-[acyl-carrier protein] | cytosol | 2.3.1.86 | NZ_CP042582_1_1697096_1695576 or NZ_CP042582_1_1995473_1993839 or NZ_CP042582_1_2421667_2423262 or NZ_CP042582_1_289610_288066 or NZ_CP042582_1_3287269_3285674 or NZ_CP042582_1_3499693_3498959 or NZ_CP042582_1_4995552_4996958 or NZ_CP042582_1_5306979_5308640 or NZ_CP042582_1_5761636_5760167 | -
rxn05333_c0: (3R)-3-Hydroxybutanoyl-[acyl-carrier-protein] hydro-lyase | (R)-3-Hydroxydecanoyl-[acyl-carrier protein] <=> H2O + (2E)-Decenoyl-[acp] | cytosol | 2.3.1.86 | NZ_CP042582_1_1697096_1695576 or NZ_CP042582_1_1995473_1993839 or NZ_CP042582_1_2421667_2423262 or NZ_CP042582_1_289610_288066 or NZ_CP042582_1_3287269_3285674 or NZ_CP042582_1_4995552_4996958 or NZ_CP042582_1_5306979_5308640 or NZ_CP042582_1_5761636_5760167 | -
rxn08438_c0: fatty-acyl-ACP hydrolase | H2O + Octanoyl-ACP => H+ + ACP + octanoate | cytosol | 3.1.2.14 | - | -
rxn09444_c0: octanoyl-CoA ligase | ATP + CoA + octanoate => PPi + H+ + AMP + Octanoyl-CoA | cytosol | 6.2.1.3 | NZ_CP042582_1_3287269_3285674 | -
rxn05335_c0: (3R)-3-Hydroxypalmitoyl-[acyl-carrier-protein] hydro-lyase | HMA <=> H2O + (2E)-Tetradecenoyl-[acp] | cytosol | 2.3.1.86 | NZ_CP042582_1_1697096_1695576 or NZ_CP042582_1_1995473_1993839 or NZ_CP042582_1_2421667_2423262 or NZ_CP042582_1_289610_288066 or NZ_CP042582_1_3287269_3285674 or NZ_CP042582_1_4995552_4996958 or NZ_CP042582_1_5306979_5308640 or NZ_CP042582_1_5761636_5760167 | -
rxn05336_c0: (3R)-3-Hydroxypalmitoyl-[acyl-carrier-protein]:NADP+ oxidoreductase | NADP + R-3-hydroxypalmitoyl-acyl-carrierprotein- <=> H+ + NADPH + 3-oxohexadecanoyl-acp | cytosol | 2.3.1.86 | NZ_CP042582_1_1697096_1695576 or NZ_CP042582_1_1995473_1993839 or NZ_CP042582_1_2421667_2423262 or NZ_CP042582_1_289610_288066 or NZ_CP042582_1_3287269_3285674 or NZ_CP042582_1_3499693_3498959 or NZ_CP042582_1_4995552_4996958 or NZ_CP042582_1_5306979_5308640 or NZ_CP042582_1_5761636_5760167 | -
rxn05337_c0: (3R)-3-Hydroxyhexanoyl-[acyl-carrier-protein]:NADP+ oxidoreductase | NADP + D-3-Hydroxyhexanoyl-[acp] <=> H+ + NADPH + 3-Oxohexanoyl-[acp] | cytosol | 2.3.1.86 | NZ_CP042582_1_1697096_1695576 or NZ_CP042582_1_1995473_1993839 or NZ_CP042582_1_2421667_2423262 or NZ_CP042582_1_289610_288066 or NZ_CP042582_1_3287269_3285674 or NZ_CP042582_1_3499693_3498959 or NZ_CP042582_1_4995552_4996958 or NZ_CP042582_1_5306979_5308640 or NZ_CP042582_1_5761636_5760167 | -
rxn05339_c0: (3R)-3-Hydroxybutanoyl-[acyl-carrier protein]:NADP+ oxidoreductase | NADP + (R)-3-Hydroxybutanoyl-[acyl-carrier protein] <=> H+ + NADPH + Acetoacetyl-ACP | cytosol | 2.3.1.86 | NZ_CP042582_1_1697096_1695576 or NZ_CP042582_1_1995473_1993839 or NZ_CP042582_1_2421667_2423262 or NZ_CP042582_1_289610_288066 or NZ_CP042582_1_3287269_3285674 or NZ_CP042582_1_3499693_3498959 or NZ_CP042582_1_4995552_4996958 or NZ_CP042582_1_5306979_5308640 or NZ_CP042582_1_5761636_5760167 | -
rxn05340_c0: (3R)-3-Hydroxydodecanoyl-[acyl-carrier-protein]:NADP+ oxidoreductase | NADP + D-3-Hydroxydodecanoyl-[acp] <=> H+ + NADPH + 3-oxododecanoyl-acp | cytosol | 2.3.1.86 | NZ_CP042582_1_1697096_1695576 or NZ_CP042582_1_1995473_1993839 or NZ_CP042582_1_2421667_2423262 or NZ_CP042582_1_289610_288066 or NZ_CP042582_1_3287269_3285674 or NZ_CP042582_1_3499693_3498959 or NZ_CP042582_1_4995552_4996958 or NZ_CP042582_1_5306979_5308640 or NZ_CP042582_1_5761636_5760167 | -
rxn05342_c0: (3R)-3-Hydroxytetradecanoyl-[acyl-carrier-protein]:NADP+ oxidoreductase | NADP + HMA <=> H+ + NADPH + 3-oxotetradecanoyl-acp | cytosol | 2.3.1.86 | NZ_CP042582_1_1697096_1695576 or NZ_CP042582_1_1995473_1993839 or NZ_CP042582_1_2421667_2423262 or NZ_CP042582_1_289610_288066 or NZ_CP042582_1_3287269_3285674 or NZ_CP042582_1_3499693_3498959 or NZ_CP042582_1_4995552_4996958 or NZ_CP042582_1_5306979_5308640 or NZ_CP042582_1_5761636_5760167 | -
rxn05344_c0: Tetradecanoyl-[acyl-carrier protein]:malonyl-[acyl-carrier-protein] C-acyltransferase (decarboxylating) | H+ + Myristoyl-ACP + Malonyl-acyl-carrierprotein- => CO2 + 3-oxohexadecanoyl-acp + ACP | cytosol | 2.3.1.179, 2.3.1.41 | NZ_CP042582_1_1431683_1432903 or NZ_CP042582_1_1697096_1695576 or NZ_CP042582_1_1912741_1911539 or NZ_CP042582_1_1995473_1993839 or NZ_CP042582_1_2421667_2423262 or NZ_CP042582_1_289610_288066 or NZ_CP042582_1_3019365_3018400 or NZ_CP042582_1_3287269_3285674 or NZ_CP042582_1_3325721_3324504 or NZ_CP042582_1_3498466_3497210 or NZ_CP042582_1_4995552_4996958 or NZ_CP042582_1_5306979_5308640 or NZ_CP042582_1_5761636_5760167 | -
rxn05346_c0: butyryl-[acyl-carrier protein]:malonyl-[acyl-carrier-protein] C-acyltransferase (decarboxylating) | H+ + Butyryl-ACP + Malonyl-acyl-carrierprotein- => CO2 + 3-Oxohexanoyl-[acp] + ACP | cytosol | 2.3.1.179, 2.3.1.41 | NZ_CP042582_1_1431683_1432903 or NZ_CP042582_1_1697096_1695576 or NZ_CP042582_1_1912741_1911539 or NZ_CP042582_1_1995473_1993839 or NZ_CP042582_1_2421667_2423262 or NZ_CP042582_1_289610_288066 or NZ_CP042582_1_3019365_3018400 or NZ_CP042582_1_3287269_3285674 or NZ_CP042582_1_3325721_3324504 or NZ_CP042582_1_3498466_3497210 or NZ_CP042582_1_4995552_4996958 or NZ_CP042582_1_5306979_5308640 or NZ_CP042582_1_5761636_5760167 | -
rxn05348_c0: Decanoyl-[acyl-carrier protein]:malonyl-[acyl-carrier-protein] C-acyltransferase (decarboxylating) | H+ + Decanoyl-ACP + Malonyl-acyl-carrierprotein- => CO2 + 3-oxododecanoyl-acp + ACP | cytosol | 2.3.1.179, 2.3.1.41 | NZ_CP042582_1_1431683_1432903 or NZ_CP042582_1_1697096_1695576 or NZ_CP042582_1_1912741_1911539 or NZ_CP042582_1_1995473_1993839 or NZ_CP042582_1_2421667_2423262 or NZ_CP042582_1_289610_288066 or NZ_CP042582_1_3019365_3018400 or NZ_CP042582_1_3287269_3285674 or NZ_CP042582_1_3325721_3324504 or NZ_CP042582_1_3498466_3497210 or NZ_CP042582_1_4995552_4996958 or NZ_CP042582_1_5306979_5308640 or NZ_CP042582_1_5761636_5760167 | -
rxn05355_c0: Dodecanoyl-[acyl-carrier protein]: malonyl-CoA C-acyltransferase(decarboxylating, oxoacyl- and enoyl-reducing and thioester-hydrolysing) | H+ + NADPH + (2E)-Dodecenoyl-[acp] => NADP + Dodecanoyl-ACP | cytosol | 2.3.1.86, 2.3.1.85 | NZ_CP042582_1_1697096_1695576 or NZ_CP042582_1_1995473_1993839 or NZ_CP042582_1_2421667_2423262 or NZ_CP042582_1_289610_288066 or NZ_CP042582_1_3287269_3285674 or NZ_CP042582_1_4193535_4194311 or NZ_CP042582_1_4995552_4996958 or NZ_CP042582_1_5306979_5308640 or NZ_CP042582_1_5761636_5760167 | -
rxn05345_c0: dodecanoyl-[acyl-carrier-protein]:malonyl-[acyl-carrier-protein] C-acyltransferase (decarboxylating) | H+ + Dodecanoyl-ACP + Malonyl-acyl-carrierprotein- => CO2 + 3-oxotetradecanoyl-acp + ACP | cytosol | 2.3.1.179, 2.3.1.41 | NZ_CP042582_1_1431683_1432903 or NZ_CP042582_1_1697096_1695576 or NZ_CP042582_1_1912741_1911539 or NZ_CP042582_1_1995473_1993839 or NZ_CP042582_1_2421667_2423262 or NZ_CP042582_1_289610_288066 or NZ_CP042582_1_3019365_3018400 or NZ_CP042582_1_3287269_3285674 or NZ_CP042582_1_3325721_3324504 or NZ_CP042582_1_3498466_3497210 or NZ_CP042582_1_4995552_4996958 or NZ_CP042582_1_5306979_5308640 or NZ_CP042582_1_5761636_5760167 | -
rxn06556_c0: Dodecanoyl-[acyl-carrier-protein] hydrolase | H2O + Dodecanoyl-ACP => H+ + ACP + ddca | cytosol | 3.1.2.21 | NZ_CP042582_1_1708178_1706007 or NZ_CP042582_1_757446_759527 | -
rxn09452_c0: acyl-coenzyme A ligase | ATP + CoA + ddca => PPi + H+ + AMP + Lauroyl-CoA | cytosol | 6.2.1.3 | NZ_CP042582_1_3287269_3285674 | -
rxn05995_c0: Acyl-[acyl-carrier protein]:NADP+ oxidoreductase (A-specific) | H+ + NADPH + trans-2,3-Dehydroacyl-[acyl-carrier protein] => NADP + Acyl-[acyl-carrier protein] | cytosol | 1.3.1.39, 1.3.1.10 | NZ_CP042582_1_4193535_4194311 | -
rxn06698_c0: (3R)-3-Hydroxypalmitoyl-[acyl-carrier protein] hydro-lyase | R-3-hydroxypalmitoyl-acyl-carrierprotein- <=> H2O + 2-Hexadecenoyl-[acyl-carrier protein] | cytosol | 4.2.1.59, 4.2.1.58, 4.2.1.60, 4.2.1.61 | - | -
rxn07997_c0: 3-oxoacyl-[acyl-carrier-protein] synthase (n-C12:1) | H+ + Malonyl-acyl-carrierprotein- + cis-dec-3-enoyl-[acyl-carrier protein] => CO2 + ACP + 3-oxo-cis-dodec-5-enoyl-[acyl-carrier protein] | cytosol | 2.3.1.179, 2.3.1.41 | NZ_CP042582_1_1431683_1432903 or NZ_CP042582_1_1912741_1911539 or NZ_CP042582_1_3325721_3324504 or NZ_CP042582_1_3498466_3497210 | -
rxn07987_c0: 3-oxoacyl-[acyl-carrier-protein] reductase (n-C12:1) | H+ + NADPH + 3-oxo-cis-dodec-5-enoyl-[acyl-carrier protein] <=> NADP + (R)-3-hydroxy-cis-dodec-5-enoyl-[acyl-carrier protein] | cytosol | 1.1.1.100 | NZ_CP042582_1_3499693_3498959 | -
rxn07976_c0: 3-hydroxyacyl-[acyl-carrier-protein] dehydratase (n-C12:1) | (R)-3-hydroxy-cis-dodec-5-enoyl-[acyl-carrier protein] => H2O + trans-3-cis-5-dodecenoyl-[acyl-carrier protein] | cytosol | 4.2.1.59, 4.2.1.58, 4.2.1.60, 4.2.1.61 | - | -
rxn07998_c0: 3-oxoacyl-[acyl-carrier-protein] synthase (n-C14:1) | H+ + Malonyl-acyl-carrierprotein- + cis-dodec-5-enoyl-[acyl-carrier protein] => CO2 + ACP + 3-oxo-cis-myristol-7-eoyl-[acyl-carrier protein] | cytosol | 2.3.1.179, 2.3.1.41 | NZ_CP042582_1_1431683_1432903 or NZ_CP042582_1_1912741_1911539 or NZ_CP042582_1_3325721_3324504 or NZ_CP042582_1_3498466_3497210 | -
rxn07989_c0: 3-oxoacyl-[acyl-carrier-protein] reductase (n-C14:1) | H+ + NADPH + 3-oxo-cis-myristol-7-eoyl-[acyl-carrier protein] <=> NADP + (R)-3-hydroxy-cis-myristol-7-eoyl-[acyl-carrier protein] | cytosol | 1.1.1.100 | NZ_CP042582_1_3499693_3498959 | -
rxn07977_c0: 3-hydroxyacyl-[acyl-carrier-protein] dehydratase (n-C14:1) | (R)-3-hydroxy-cis-myristol-7-eoyl-[acyl-carrier protein] => H2O + trans-3-cis-7-myristoleoyl-[acyl-carrier protein] | cytosol | 4.2.1.59, 4.2.1.58, 4.2.1.60, 4.2.1.61 | - | -
rxn08000_c0: 3-oxoacyl-[acyl-carrier-protein] synthase (n-C16:1) | H+ + Malonyl-acyl-carrierprotein- + Tetradecenoyl-ACP => CO2 + ACP + 3-oxo-cis-palm-9-eoyl-[acyl-carrier protein] | cytosol | 2.3.1.179, 2.3.1.41 | NZ_CP042582_1_1431683_1432903 or NZ_CP042582_1_1912741_1911539 or NZ_CP042582_1_3325721_3324504 or NZ_CP042582_1_3498466_3497210 | -
rxn07991_c0: 3-oxoacyl-[acyl-carrier-protein] reductase (n-C16:1) | H+ + NADPH + 3-oxo-cis-palm-9-eoyl-[acyl-carrier protein] <=> NADP + (R)-3-hydroxy-cis-palm-9-eoyl-[acyl-carrier protein] | cytosol | 1.1.1.100 | NZ_CP042582_1_3499693_3498959 | -
rxn07978_c0: 3-hydroxyacyl-[acyl-carrier-protein] dehydratase (n-C16:1) | (R)-3-hydroxy-cis-palm-9-eoyl-[acyl-carrier protein] => H2O + trans-3-cis-9-palmitoleoyl-[acyl-carrier protein] | cytosol | 4.2.1.59, 4.2.1.58, 4.2.1.60, 4.2.1.61 | - | -
rxn08002_c0: 3-oxoacyl-[acyl-carrier-protein] synthase (n-C18:1) | H+ + Malonyl-acyl-carrierprotein- + Hexadecenoyl-ACP => CO2 + ACP + 3-oxo-cis-vacc-11-enoyl-[acyl-carrier protein] | cytosol | 2.3.1.179, 2.3.1.41 | NZ_CP042582_1_1431683_1432903 or NZ_CP042582_1_1912741_1911539 or NZ_CP042582_1_3325721_3324504 or NZ_CP042582_1_3498466_3497210 | -
rxn07993_c0: 3-oxoacyl-[acyl-carrier-protein] reductase (n-C18:1) | H+ + NADPH + 3-oxo-cis-vacc-11-enoyl-[acyl-carrier protein] <=> NADP + (R)-3-hydroxy-cis-vacc-11-enoyl-[acyl-carrier protein] | cytosol | 1.1.1.100 | NZ_CP042582_1_3499693_3498959 | -
rxn07980_c0: 3-hydroxyacyl-[acyl-carrier-protein] dehydratase (n-C18:1) | (R)-3-hydroxy-cis-vacc-11-enoyl-[acyl-carrier protein] => H2O + trans-3-cis-11-vacceoyl-[acyl-carrier protein] | cytosol | 4.2.1.59, 4.2.1.58, 4.2.1.60, 4.2.1.61 | - | -
rxn08433_c0: fatty-acyl-ACP hydrolase | H2O + Decanoyl-ACP => H+ + ACP + Decanoate | cytosol | 3.1.2.14 | - | -
rxn09453_c0: fatty-acid--CoA ligase (decanoate), peroxisomal | ATP + CoA + Decanoate => PPi + H+ + AMP + Decanoyl-CoA | cytosol | 6.2.1.3 | NZ_CP042582_1_3287269_3285674 | -
rxn08434_c0: fatty-acyl-ACP hydrolase | H2O + Myristoyl-ACP => H+ + ACP + Myristic acid | cytosol | 3.1.2.14 | - | -
rxn05736_c0: acyl-coenzyme A ligase | ATP + CoA + Myristic acid => PPi + H+ + AMP + Myristoyl-CoA | cytosol | 6.2.1.3 | NZ_CP042582_1_3287269_3285674 | -
rxn08448_c0: fatty-acid-CoA ligase (decanoate transport via vectoral Co-A coupling) | ATP [cytosol] + CoA [cytosol] + H+ [extracellular space] + Decanoate [extracellular space] => PPi [cytosol] + 2 H+ [cytosol] + AMP [cytosol] + Decanoyl-CoA [cytosol] | several | 6.2.1.3 | NZ_CP042582_1_3287269_3285674 | -
rxn08449_c0: fatty-acid-CoA ligase (dodecanoate transport via vectoral Co-A coupling) | ATP [cytosol] + CoA [cytosol] + H+ [extracellular space] + ddca [extracellular space] => PPi [cytosol] + 2 H+ [cytosol] + AMP [cytosol] + Lauroyl-CoA [cytosol] | several | 6.2.1.3 | NZ_CP042582_1_3287269_3285674 | -
rxn08450_c0: fatty-acid-CoA ligase (tetradecanoate transport via vectoral Co-A coupling) | ATP [cytosol] + CoA [cytosol] + H+ [extracellular space] + Myristic acid [extracellular space] => PPi [cytosol] + 2 H+ [cytosol] + AMP [cytosol] + Myristoyl-CoA [cytosol] | several | 6.2.1.3 | NZ_CP042582_1_3287269_3285674 | -
rxn08451_c0: fatty-acid-CoA ligase (tetradecenoate transport via vectoral Co-A coupling) | ATP [cytosol] + CoA [cytosol] + H+ [extracellular space] + tetradecenoate [extracellular space] => PPi [cytosol] + H+ [cytosol] + AMP [cytosol] + Tetradecenoyl-CoA [cytosol] | several | 6.2.1.3 | NZ_CP042582_1_3287269_3285674 | -
rxn08452_c0: fatty-acid-CoA ligase (hexadecanoate transport via vectoral Co-A coupling) | ATP [cytosol] + CoA [cytosol] + H+ [extracellular space] + Palmitate [extracellular space] => PPi [cytosol] + 2 H+ [cytosol] + AMP [cytosol] + Palmitoyl-CoA [cytosol] | several | 6.2.1.3 | NZ_CP042582_1_3287269_3285674 | -
rxn08453_c0: fatty-acid-CoA ligase (hexadecenoate transport via vectoral Co-A coupling) | ATP [cytosol] + CoA [cytosol] + H+ [extracellular space] + hexadecenoate [extracellular space] => PPi [cytosol] + H+ [cytosol] + AMP [cytosol] + Hexadecenoyl-CoA [cytosol] | several | 6.2.1.3 | NZ_CP042582_1_3287269_3285674 | -
rxn08454_c0: fatty-acid-CoA ligase (octadecanoate transport via vectoral Co-A coupling) | ATP [cytosol] + CoA [cytosol] + H+ [extracellular space] + ocdca [extracellular space] => PPi [cytosol] + 2 H+ [cytosol] + AMP [cytosol] + strcoa [cytosol] | several | 6.2.1.3 | NZ_CP042582_1_3287269_3285674 | -
rxn08455_c0: fatty-acid-CoA ligase (octadecenoate transport via vectoral Co-A coupling) | ATP [cytosol] + CoA [cytosol] + H+ [extracellular space] + octadecenoate [extracellular space] => PPi [cytosol] + H+ [cytosol] + AMP [cytosol] + Octadecenoyl-CoA [cytosol] | several | 6.2.1.3 | NZ_CP042582_1_3287269_3285674 | -
rxn08456_c0: fatty-acid-CoA ligase (hexanoate transport via vectoral Co-A coupling) | ATP [cytosol] + CoA [cytosol] + H+ [extracellular space] + Hexanoate [extracellular space] => PPi [cytosol] + 2 H+ [cytosol] + AMP [cytosol] + Hexanoyl-CoA [cytosol] | several | 6.2.1.3 | NZ_CP042582_1_3287269_3285674 | -
rxn08457_c0: fatty-acid-CoA ligase (octanoate transport via vectoral Co-A coupling) | ATP [cytosol] + CoA [cytosol] + H+ [extracellular space] + octanoate [extracellular space] => PPi [cytosol] + 2 H+ [cytosol] + AMP [cytosol] + Octanoyl-CoA [cytosol] | several | 6.2.1.3 | NZ_CP042582_1_3287269_3285674 | -
rxn09447_c0: fatty-acid--CoA ligase (octadecynoate) | ATP + CoA + octadecynoate => PPi + AMP + Octadecynoyl-CoA | cytosol | 6.2.1.3 | NZ_CP042582_1_3287269_3285674 | -
rxn09456_c0: fatty-acyl-ACP hydrolase | H2O + Octadecanoyl-ACP => H+ + ACP + ocdca | cytosol | 3.1.2.14 | - | -
rxn09449_c0: acyl-coenzyme A ligase | ATP + CoA + ocdca => PPi + H+ + AMP + strcoa | cytosol | 6.2.1.3 | NZ_CP042582_1_3287269_3285674 | -
rxn10019_c0: fatty-acid--CoA ligase (Iso-C16:1) | ATP + CoA + Fatty acid (Iso-C16:1) <=> PPi + H+ + AMP + Iso-C16:1 CoA | cytosol | 6.2.1.3 | NZ_CP042582_1_3287269_3285674 | -
rxn10020_c0: fatty-acid--CoA ligase (anteiso-C17:1) | ATP + CoA + Fatty acid (Anteiso-C17:1) <=> PPi + H+ + AMP + Anteiso-C17:1 CoA | cytosol | 6.2.1.3 | NZ_CP042582_1_3287269_3285674 | -
rxn10021_c0: fatty-acid--CoA ligase (Iso-C17:1) | ATP + CoA + Fatty acid (Iso-C17:1) <=> PPi + H+ + AMP + Iso-C17:1 CoA | cytosol | 6.2.1.3 | NZ_CP042582_1_3287269_3285674 | -
rxn10404_c0: fatty-acid--CoA ligase (Iso-C14:0) | ATP + CoA + fa1 => PPi + AMP + Iso-C14:0 CoA | cytosol | 6.2.1.3 | NZ_CP042582_1_3287269_3285674 | -
rxn10405_c0: fatty-acid--CoA ligase (anteiso-C15:0) | ATP + CoA + fa4 => PPi + AMP + Anteiso-C15:0 CoA | cytosol | 6.2.1.3 | NZ_CP042582_1_3287269_3285674 | -
rxn10406_c0: fatty-acid--CoA ligase (Iso-C15:0) | ATP + CoA + fa3 => PPi + AMP + Iso-C15:0 CoA | cytosol | 6.2.1.3 | NZ_CP042582_1_3287269_3285674 | -
rxn10407_c0: fatty-acid--CoA ligase (Iso-C16:0) | ATP + CoA + fa6 => PPi + AMP + Iso-C16:0 CoA | cytosol | 6.2.1.3 | NZ_CP042582_1_3287269_3285674 | -
rxn10409_c0: fatty-acid--CoA ligase (Iso-C17:0) | ATP + CoA + fa11 => PPi + AMP + Iso-C17:0 CoA | cytosol | 6.2.1.3 | NZ_CP042582_1_3287269_3285674 | -
rxn12282_c0: acyl coa transferase (c18:1(c9)) | ATP + CoA + Oleate => PPi + H+ + AMP + cis-octadec-9-enoyl-coa | cytosol | 6.2.1.3 | NZ_CP042582_1_3287269_3285674 | -
rxn13667_c0: b-ketoacyl synthetase (Iso-C14:0) | 12 H+ + 8 NADPH + 4 Malonyl-acyl-carrierprotein- + Iso-C6:0 ACP => 4 H2O + 4 CO2 + 8 NADP + 4 ACP + Iso-C14:0 ACP | cytosol | 2.3.1.179, 2.3.1.41 | NZ_CP042582_1_1431683_1432903 or NZ_CP042582_1_1912741_1911539 or NZ_CP042582_1_3325721_3324504 or NZ_CP042582_1_3498466_3497210 | -
rxn13668_c0: b-ketoacyl synthetase (Iso-C15:0) | 12 H+ + 8 NADPH + 4 Malonyl-acyl-carrierprotein- + Iso-C7:0 ACP => 4 H2O + 4 CO2 + 8 NADP + 4 ACP + iso-C15:0 ACP | cytosol | 2.3.1.179, 2.3.1.41 | NZ_CP042582_1_1431683_1432903 or NZ_CP042582_1_1912741_1911539 or NZ_CP042582_1_3325721_3324504 or NZ_CP042582_1_3498466_3497210 | -
rxn13669_c0: b-ketoacyl synthetase (C15:0) | 15 H+ + 10 NADPH + 5 Malonyl-acyl-carrierprotein- + Fatty Acid (n-C5:0 ACP) => 5 H2O + 5 CO2 + 10 NADP + 5 ACP + pentadecanoyl-ACP (n-C15:0ACP) | cytosol | 2.3.1.179, 2.3.1.41 | NZ_CP042582_1_1431683_1432903 or NZ_CP042582_1_1912741_1911539 or NZ_CP042582_1_3325721_3324504 or NZ_CP042582_1_3498466_3497210 | -
rxn13671_c0: b-ketoacyl synthetase (Iso-C16:0) | 15 H+ + 10 NADPH + 5 Malonyl-acyl-carrierprotein- + Iso-C6:0 ACP => 5 H2O + 5 CO2 + 10 NADP + 5 ACP + Iso-C16:0 ACP | cytosol | 2.3.1.179, 2.3.1.41 | NZ_CP042582_1_1431683_1432903 or NZ_CP042582_1_1912741_1911539 or NZ_CP042582_1_3325721_3324504 or NZ_CP042582_1_3498466_3497210 | -
rxn13673_c0: b-ketoacyl synthetase (C17:0) | 18 H+ + 12 NADPH + 6 Malonyl-acyl-carrierprotein- + Fatty Acid (n-C5:0 ACP) => 6 H2O + 6 CO2 + 12 NADP + 6 ACP + heptadecanoyl-ACP (n-C17:0ACP) | cytosol | 2.3.1.179, 2.3.1.41 | NZ_CP042582_1_1431683_1432903 or NZ_CP042582_1_1912741_1911539 or NZ_CP042582_1_3325721_3324504 or NZ_CP042582_1_3498466_3497210 | -
rxn27984_c0: MALONYL-ACPDECARBOX-RXN | H+ + Malonyl-acyl-carrierprotein- => CO2 + Acetyl-ACP | cytosol | 2.3.1.179, 2.3.1.41 | NZ_CP042582_1_1431683_1432903 or NZ_CP042582_1_1912741_1911539 or NZ_CP042582_1_3325721_3324504 or NZ_CP042582_1_3498466_3497210 | -
rxn05347_c0: Acyl-[acyl-carrier-protein]:malonyl-[acyl-carrier-protein] C-acyltransferase (decarboxylating) | H+ + Malonyl-acyl-carrierprotein- + Acetyl-ACP => CO2 + Acetoacetyl-ACP + ACP | cytosol | 2.3.1.179, 2.3.1.41 | NZ_CP042582_1_1431683_1432903 or NZ_CP042582_1_1697096_1695576 or NZ_CP042582_1_1912741_1911539 or NZ_CP042582_1_1995473_1993839 or NZ_CP042582_1_2421667_2423262 or NZ_CP042582_1_289610_288066 or NZ_CP042582_1_3019365_3018400 or NZ_CP042582_1_3287269_3285674 or NZ_CP042582_1_3325721_3324504 or NZ_CP042582_1_3498466_3497210 or NZ_CP042582_1_4995552_4996958 or NZ_CP042582_1_5306979_5308640 or NZ_CP042582_1_5761636_5760167 | -
rxn34724_c0: RXN-9548 | H2O + Stearoyl-[acyl-carrier protein] => H+ + ACP + ocdca | cytosol | 3.1.2.14 | - | -